Organism: Actinidia chinensis
Source: PlantRegMap (part 2 of 3)
Method: promoter scan with the factor's binding motif, no further support

Genes with the motif in their promoter, continued:
Achn131271, Achn131321, Achn131361, Achn131411, Achn131471, Achn131491, Achn131641, Achn131691, Achn131781, Achn131801, Achn131831, Achn131841, Achn131871, Achn131931, Achn131951, Achn131991, Achn132051, Achn132061, Achn132151, Achn132331, Achn132401, Achn132541, Achn132731, Achn132951, Achn133031,
Achn133101, Achn133131, Achn133211, Achn133241, Achn133311, Achn133351, Achn133361, Achn133401, Achn133541, Achn133581, Achn133601, Achn133611, Achn133661, Achn133741, Achn133781, Achn133821, Achn133841, Achn133861, Achn133881, Achn133891, Achn133901, Achn133961, Achn134241, Achn134311, Achn134331,
Achn134351, Achn134481, Achn134501, Achn134571, Achn134701, Achn134721, Achn134831, Achn134871, Achn135021, Achn135181, Achn135221, Achn135241, Achn135251, Achn135311, Achn135331, Achn135341, Achn135361, Achn135451, Achn135471, Achn135491, Achn135501, Achn135551, Achn135561, Achn135701, Achn135761,
Achn135781, Achn135971, Achn136001, Achn136091, Achn136101, Achn136171, Achn136261, Achn136311, Achn136351, Achn136441, Achn136451, Achn136491, Achn136551, Achn136651, Achn136861, Achn136871, Achn137131, Achn137241, Achn137251, Achn137391, Achn137401, Achn137421, Achn137581, Achn137611, Achn137641,
Achn137651, Achn137841, Achn138201, Achn138421, Achn138441, Achn138451, Achn138471, Achn138491, Achn138531, Achn138601, Achn138621, Achn138641, Achn138691, Achn138711, Achn138861, Achn138871, Achn138891, Achn138911, Achn138921, Achn138981, Achn139041, Achn139091, Achn139111, Achn139121, Achn139191,
Achn139221, Achn139311, Achn139351, Achn139361, Achn139371, Achn139501, Achn139531, Achn139681, Achn139751, Achn139831, Achn140021, Achn140081, Achn140191, Achn140221, Achn140261, Achn140321, Achn140361, Achn140521, Achn140531, Achn140541, Achn140551, Achn140601, Achn140631, Achn140661, Achn140671,
Achn140931, Achn140951, Achn140981, Achn141001, Achn141061, Achn141091, Achn141101, Achn141181, Achn141231, Achn141251, Achn141261, Achn141281, Achn141301, Achn141311, Achn141321, Achn141331, Achn141341, Achn141361, Achn141371, Achn141391, Achn141491, Achn141541, Achn141601, Achn141621, Achn141741,
Achn141801, Achn141811, Achn141881, Achn141901, Achn142001, Achn142051, Achn142061, Achn142121, Achn142131, Achn142141, Achn142201, Achn142231, Achn142261, Achn142301, Achn142391, Achn142401, Achn142421, Achn142451, Achn142501, Achn143031, Achn143091, Achn143101, Achn143111, Achn143291, Achn143461,
Achn143531, Achn143591, Achn143621, Achn143641, Achn143651, Achn143781, Achn143821, Achn143891, Achn144011, Achn144021, Achn144031, Achn144261, Achn144351, Achn144411, Achn144421, Achn144641, Achn144651, Achn144691, Achn144741, Achn144901, Achn144921, Achn144931, Achn144971, Achn144981, Achn145031,
Achn145141, Achn145171, Achn145231, Achn145291, Achn145451, Achn145671, Achn145741, Achn145771, Achn145861, Achn145951, Achn146041, Achn146081, Achn146191, Achn146271, Achn146281, Achn146301, Achn146451, Achn146491, Achn146501, Achn146521, Achn146541, Achn146571, Achn146741, Achn146961, Achn147111,
Achn147151, Achn147271, Achn147331, Achn147381, Achn147401, Achn147411, Achn147561, Achn147711, Achn147721, Achn147741, Achn147781, Achn147891, Achn147951, Achn148111, Achn148121, Achn148151, Achn148261, Achn148311, Achn148351, Achn148361, Achn148381, Achn148411, Achn148471, Achn148561, Achn148571,
Achn148691, Achn148721, Achn148771, Achn148821, Achn148871, Achn148901, Achn148951, Achn148971, Achn149081, Achn149101, Achn149131, Achn149181, Achn149481, Achn149641, Achn149651, Achn149701, Achn149711, Achn149781, Achn149791, Achn149801, Achn149861, Achn149941, Achn149991, Achn150021, Achn150141,
Achn150201, Achn150281, Achn150301, Achn150531, Achn150541, Achn150721, Achn150741, Achn150781, Achn151011, Achn151081, Achn151331, Achn151441, Achn151451, Achn151581, Achn151591, Achn151601, Achn151711, Achn151721, Achn151751, Achn151791, Achn151961, Achn152041, Achn152131, Achn152201, Achn152221,
Achn152311, Achn152351, Achn152361, Achn152411, Achn152461, Achn152481, Achn152491, Achn152541, Achn152551, Achn152561, Achn152631, Achn152661, Achn152691, Achn152701, Achn152721, Achn152901, Achn153041, Achn153051, Achn153231, Achn153281, Achn153361, Achn153531, Achn153571, Achn153581, Achn153591,
Achn153721, Achn153781, Achn153881, Achn153891, Achn153901, Achn153931, Achn153951, Achn153961, Achn153981, Achn154041, Achn154051, Achn154131, Achn154181, Achn154191, Achn154201, Achn154221, Achn154261, Achn154281, Achn154291, Achn154321, Achn154461, Achn154521, Achn154571, Achn154641, Achn154661,
Achn154911, Achn155001, Achn155031, Achn155171, Achn155181, Achn155431, Achn155511, Achn155671, Achn155721, Achn155861, Achn155871, Achn155881, Achn155931, Achn156041, Achn156061, Achn156121, Achn156231, Achn156241, Achn156251, Achn156391, Achn156411, Achn156431, Achn156611, Achn156661, Achn156671,
Achn156721, Achn156801, Achn156811, Achn156821, Achn156841, Achn156851, Achn156901, Achn157001, Achn157061, Achn157101, Achn157161, Achn157171, Achn157181, Achn157191, Achn157321, Achn157351, Achn157361, Achn157411, Achn157431, Achn157481, Achn157521, Achn157621, Achn157631, Achn157691, Achn157811,
Achn157861, Achn157921, Achn157991, Achn158001, Achn158051, Achn158111, Achn158131, Achn158201, Achn158211, Achn158271, Achn158291, Achn158311, Achn158351, Achn158371, Achn158431, Achn158441, Achn158581, Achn158601, Achn158731, Achn158821, Achn158831, Achn158851, Achn158891, Achn158991, Achn159011,
Achn159021, Achn159061, Achn159071, Achn159131, Achn159181, Achn159221, Achn159281, Achn159291, Achn159321, Achn159361, Achn159371, Achn159421, Achn159441, Achn159481, Achn159501, Achn159581, Achn159601, Achn159621, Achn159631, Achn159651, Achn159911, Achn159951, Achn159961, Achn159971, Achn160071,
Achn160261, Achn160301, Achn160341, Achn160561, Achn160811, Achn160951, Achn161011, Achn161021, Achn161031, Achn161071, Achn161331, Achn161341, Achn161431, Achn161491, Achn161681, Achn161781, Achn161921, Achn161961, Achn161981, Achn162011, Achn162021, Achn162121, Achn162411, Achn162441, Achn162461,
Achn162581, Achn162661, Achn162671, Achn162821, Achn162891, Achn162931, Achn163001, Achn163061, Achn163081, Achn163121, Achn163271, Achn163361, Achn163371, Achn163401, Achn163481, Achn163571, Achn163621, Achn163681, Achn163701, Achn163781, Achn163841, Achn163871, Achn163931, Achn163961, Achn163991,
Achn164051, Achn164181, Achn164271, Achn164291, Achn164321, Achn164381, Achn164391, Achn164431, Achn164501, Achn164531, Achn164561, Achn164581, Achn164671, Achn164701, Achn164721, Achn164751, Achn165001, Achn165101, Achn165131, Achn165161, Achn165231, Achn165311, Achn165361, Achn165421, Achn165511,
Achn165531, Achn165661, Achn165791, Achn166071, Achn166091, Achn166111, Achn166151, Achn166171, Achn166381, Achn166401, Achn166411, Achn166461, Achn166471, Achn166531, Achn166571, Achn166611, Achn166671, Achn166701, Achn166711, Achn166901, Achn166931, Achn167011, Achn167131, Achn167161, Achn167261,
Achn167281, Achn167341, Achn167541, Achn167581, Achn167691, Achn167711, Achn167731, Achn167761, Achn167811, Achn167891, Achn167911, Achn167931, Achn167951, Achn168021, Achn168141, Achn168241, Achn168281, Achn168381, Achn168411, Achn168581, Achn168681, Achn168751, Achn168821, Achn168881, Achn169081,
Achn169121, Achn169181, Achn169201, Achn169721, Achn169821, Achn169841, Achn169991, Achn170271, Achn170291, Achn170351, Achn170381, Achn170601, Achn170791, Achn170901, Achn171081, Achn171131, Achn171171, Achn171181, Achn171291, Achn171301, Achn171341, Achn171431, Achn171551, Achn171631, Achn171671,
Achn171691, Achn171711, Achn171741, Achn171771, Achn171831, Achn171881, Achn171921, Achn172001, Achn172051, Achn172161, Achn172201, Achn172241, Achn172301, Achn172371, Achn172441, Achn172481, Achn172491, Achn172541, Achn172571, Achn172591, Achn172621, Achn172701, Achn172761, Achn172801, Achn172821,
Achn172841, Achn172871, Achn172881, Achn172991, Achn173001, Achn173021, Achn173081, Achn173091, Achn173131, Achn173191, Achn173231, Achn173261, Achn173321, Achn173331, Achn173381, Achn173411, Achn173421, Achn173461, Achn173481, Achn173561, Achn173571, Achn173621, Achn173651, Achn173721, Achn173911,
Achn173961, Achn174031, Achn174091, Achn174161, Achn174281, Achn174291, Achn174301, Achn174331, Achn174351, Achn174441, Achn174511, Achn174531, Achn174561, Achn174571, Achn174691, Achn174701, Achn174711, Achn174731, Achn174811, Achn174851, Achn174961, Achn175071, Achn175131, Achn175171, Achn175181,
Achn175191, Achn175341, Achn175381, Achn175451, Achn175461, Achn175471, Achn175481, Achn175501, Achn175571, Achn175581, Achn175591, Achn175661, Achn175751, Achn175761, Achn175791, Achn175821, Achn176031, Achn176101, Achn176121, Achn176131, Achn176161, Achn176251, Achn176261, Achn176281, Achn176341,
Achn176361, Achn176431, Achn176471, Achn176561, Achn176601, Achn176841, Achn176891, Achn176931, Achn176941, Achn176971, Achn176991, Achn177051, Achn177151, Achn177281, Achn177321, Achn177351, Achn177601, Achn177611, Achn177771, Achn177781, Achn177841, Achn177931, Achn178041, Achn178121, Achn178141,
Achn178151, Achn178251, Achn178301, Achn178311, Achn178381, Achn178411, Achn178441, Achn178591, Achn178651, Achn178741, Achn178791, Achn178801, Achn178831, Achn178941, Achn179021, Achn179071, Achn179141, Achn179161, Achn179231, Achn179341, Achn179401, Achn179431, Achn179441, Achn179521, Achn179621,
Achn179701, Achn179791, Achn179871, Achn179941, Achn180001, Achn180021, Achn180041, Achn180121, Achn180141, Achn180151, Achn180221, Achn180301, Achn180311, Achn180321, Achn180351, Achn180441, Achn180541, Achn180611, Achn180751, Achn180781, Achn180871, Achn180891, Achn180921, Achn180941, Achn180961,
Achn181111, Achn181131, Achn181181, Achn181211, Achn181241, Achn181361, Achn181641, Achn181671, Achn181691, Achn181801, Achn181891, Achn181931, Achn182121, Achn182151, Achn182241, Achn182261, Achn182321, Achn182581, Achn182621, Achn182641, Achn182721, Achn182751, Achn182761, Achn182811, Achn182951,
Achn183071, Achn183211, Achn183231, Achn183241, Achn183271, Achn183281, Achn183341, Achn183381, Achn183431, Achn183551, Achn183561, Achn183571, Achn183611, Achn183651, Achn183671, Achn183691, Achn183801, Achn183841, Achn183921, Achn183991, Achn184061, Achn184111, Achn184151, Achn184421, Achn184481,
Achn184531, Achn184581, Achn184601, Achn184691, Achn185081, Achn185121, Achn185221, Achn185281, Achn185301, Achn185311, Achn185361, Achn185371, Achn185581, Achn185741, Achn185831, Achn185871, Achn185951, Achn185971, Achn185991, Achn186061, Achn186151, Achn186161, Achn186221, Achn186271, Achn186321,
Achn186391, Achn186411, Achn186421, Achn186661, Achn186741, Achn186781, Achn186841, Achn187011, Achn187031, Achn187071, Achn187091, Achn187131, Achn187141, Achn187221, Achn187331, Achn187341, Achn187491, Achn187541, Achn187561, Achn187621, Achn187631, Achn187681, Achn187701, Achn187751, Achn187791,
Achn187801, Achn187981, Achn187991, Achn188021, Achn188061, Achn188171, Achn188181, Achn188191, Achn188231, Achn188281, Achn188421, Achn188441, Achn188561, Achn188631, Achn188721, Achn188731, Achn188761, Achn188891, Achn188941, Achn188961, Achn188971, Achn188981, Achn188991, Achn189231, Achn189241,
Achn189301, Achn189321, Achn189341, Achn189361, Achn189381, Achn189511, Achn189551, Achn189671, Achn189701, Achn189711, Achn189781, Achn189821, Achn189901, Achn189951, Achn189961, Achn190131, Achn190171, Achn190301, Achn190341, Achn190391, Achn190501, Achn190521, Achn190601, Achn190731, Achn190801,
Achn190811, Achn190841, Achn190871, Achn190901, Achn190931, Achn190971, Achn190991, Achn191041, Achn191081, Achn191121, Achn191151, Achn191161, Achn191241, Achn191251, Achn191431, Achn191441, Achn191461, Achn191561, Achn191591, Achn191601, Achn191611, Achn191641, Achn191691, Achn191741, Achn191761,
Achn191881, Achn191911, Achn191991, Achn192001, Achn192021, Achn192171, Achn192211, Achn192341, Achn192361, Achn192481, Achn192741, Achn192761, Achn192791, Achn192811, Achn192951, Achn193031, Achn193051, Achn193061, Achn193081, Achn193091, Achn193121, Achn193241, Achn193261, Achn193301, Achn193311,
Achn193341, Achn193411, Achn193451, Achn193561, Achn193631, Achn193651, Achn193691, Achn193821, Achn193941, Achn193951, Achn193991, Achn194141, Achn194211, Achn194221, Achn194321, Achn194411, Achn194521, Achn194561, Achn194621, Achn194641, Achn194681, Achn194701, Achn194741, Achn194821, Achn194931,
Achn195051, Achn195071, Achn195161, Achn195181, Achn195191, Achn195261, Achn195391, Achn195521, Achn195601, Achn195631, Achn195861, Achn195871, Achn195881, Achn196041, Achn196091, Achn196141, Achn196181, Achn196211, Achn196251, Achn196421, Achn196451, Achn196481, Achn196491, Achn196551, Achn196601,
Achn196681, Achn196731, Achn196821, Achn196911, Achn197011, Achn197021, Achn197101, Achn197131, Achn197221, Achn197231, Achn197361, Achn197381, Achn197441, Achn197451, Achn197501, Achn197581, Achn197611, Achn197621, Achn197681, Achn197751, Achn197821, Achn197891, Achn198001, Achn198051, Achn198101,
Achn198121, Achn198191, Achn198451, Achn198611, Achn198621, Achn198741, Achn198771, Achn198791, Achn198891, Achn198951, Achn198971, Achn198991, Achn199041, Achn199111, Achn199221, Achn199251, Achn199281, Achn199381, Achn199411, Achn199421, Achn199431, Achn199451, Achn199581, Achn199621, Achn199801,
Achn199891, Achn200011, Achn200071, Achn200131, Achn200151, Achn200241, Achn200271, Achn200311, Achn200451, Achn200591, Achn200661, Achn200711, Achn200741, Achn200841, Achn200891, Achn200901, Achn200951, Achn200981, Achn201021, Achn201061, Achn201121, Achn201151, Achn201251, Achn201271, Achn201281,
Achn201301, Achn201331, Achn201341, Achn201461, Achn201551, Achn201721, Achn201771, Achn201901, Achn201911, Achn201941, Achn201991, Achn202021, Achn202161, Achn202251, Achn202451, Achn202531, Achn202591, Achn202611, Achn202621, Achn202671, Achn202691, Achn202701, Achn202721, Achn202941, Achn203021,
Achn203041, Achn203081, Achn203191, Achn203211, Achn203221, Achn203281, Achn203301, Achn203311, Achn203321, Achn203411, Achn203421, Achn203471, Achn203501, Achn203511, Achn203561, Achn203581, Achn203771, Achn203821, Achn203851, Achn203951, Achn203971, Achn204051, Achn204131, Achn204141, Achn204171,
Achn204261, Achn204271, Achn204281, Achn204341, Achn204351, Achn204411, Achn204461, Achn204471, Achn204501, Achn204511, Achn204651, Achn204681, Achn204691, Achn204731, Achn204751, Achn204761, Achn204791, Achn204901, Achn204941, Achn205001, Achn205091, Achn205151, Achn205181, Achn205191, Achn205211,
Achn205341, Achn205431, Achn205631, Achn205661, Achn205671, Achn205681, Achn205771, Achn205801, Achn205811, Achn205831, Achn205921, Achn205991, Achn206031, Achn206051, Achn206121, Achn206131, Achn206161, Achn206301, Achn206341, Achn206441, Achn206511, Achn206541, Achn206571, Achn206621, Achn206931,
Achn206981, Achn207031, Achn207101, Achn207111, Achn207151, Achn207241, Achn207261, Achn207291, Achn207381, Achn207401, Achn207681, Achn207771, Achn207861, Achn207911, Achn207941, Achn207951, Achn208011, Achn208041, Achn208101, Achn208231, Achn208241, Achn208281, Achn208371, Achn208391, Achn208411,
Achn208441, Achn208461, Achn208531, Achn208561, Achn208651, Achn208661, Achn208761, Achn208791, Achn208801, Achn208831, Achn208891, Achn209111, Achn209191, Achn209211, Achn209321, Achn209371, Achn209391, Achn209451, Achn209541, Achn209571, Achn209581, Achn209601, Achn209751, Achn209821, Achn209871,
Achn209881, Achn209911, Achn209941, Achn209951, Achn210001, Achn210061, Achn210071, Achn210091, Achn210231, Achn210331, Achn210341, Achn210411, Achn210431, Achn210541, Achn210561, Achn210671, Achn210721, Achn210741, Achn211031, Achn211041, Achn211091, Achn211131, Achn211161, Achn211251, Achn211461,
Achn211471, Achn211581, Achn211611, Achn211701, Achn211731, Achn211751, Achn211841, Achn211891, Achn211901, Achn211911, Achn211991, Achn212051, Achn212081, Achn212131, Achn212151, Achn212161, Achn212201, Achn212231, Achn212391, Achn212431, Achn212601, Achn212661, Achn212671, Achn212681, Achn212721,
Achn212741, Achn212951, Achn212991, Achn213011, Achn213021, Achn213031, Achn213111, Achn213121, Achn213161, Achn213211, Achn213251, Achn213291, Achn213311, Achn213351, Achn213371, Achn213381, Achn213651, Achn213751, Achn213831, Achn213881, Achn213891, Achn213951, Achn214001, Achn214021, Achn214041,
Achn214101, Achn214151, Achn214171, Achn214181, Achn214201, Achn214301, Achn214381, Achn214421, Achn214601, Achn214611, Achn214771, Achn214801, Achn214881, Achn214941, Achn215041, Achn215161, Achn215201, Achn215231, Achn215301, Achn215491, Achn215621, Achn215631, Achn215691, Achn215701, Achn215721,
Achn215811, Achn215831, Achn215841, Achn215911, Achn215931, Achn215971, Achn216061, Achn216341, Achn216361, Achn216411, Achn216541, Achn216561, Achn216621, Achn216771, Achn216801, Achn216881, Achn216931, Achn216951, Achn217211, Achn217261, Achn217311, Achn217651, Achn217671, Achn217781, Achn217841,
Achn217901, Achn217921, Achn218031, Achn218081, Achn218281, Achn218301, Achn218321, Achn218391, Achn218491, Achn218571, Achn218581, Achn218811, Achn218831, Achn218911, Achn219031, Achn219151, Achn219161, Achn219281, Achn219321, Achn219511, Achn219711, Achn219761, Achn219921, Achn220021, Achn220101,
Achn220111, Achn220191, Achn220221, Achn220281, Achn220301, Achn220381, Achn220581, Achn220621, Achn220631, Achn220681, Achn220751, Achn220821, Achn220861, Achn220931, Achn221071, Achn221141, Achn221161, Achn221261, Achn221271, Achn221311, Achn221401, Achn221411, Achn221421, Achn221511, Achn221631,
Achn221781, Achn221821, Achn221831, Achn221901, Achn221951, Achn221991, Achn222001, Achn222051, Achn222061, Achn222081, Achn222371, Achn222441, Achn222461, Achn222471, Achn222531, Achn222601, Achn222641, Achn222691, Achn222741, Achn222881, Achn222941, Achn223031, Achn223051, Achn223131, Achn223151,
Achn223161, Achn223171, Achn223191, Achn223211, Achn223311, Achn223371, Achn223391, Achn223521, Achn223551, Achn223621, Achn223661, Achn223741, Achn223831, Achn223891, Achn223931, Achn223971, Achn224021, Achn224061, Achn224101, Achn224141, Achn224151, Achn224161, Achn224181, Achn224211, Achn224331,
Achn224481, Achn224501, Achn224571, Achn224581, Achn224651, Achn224661, Achn224681, Achn224711, Achn224751, Achn224801, Achn224921, Achn224991, Achn225001, Achn225051, Achn225071, Achn225121, Achn225131, Achn225261, Achn225391, Achn225411, Achn225441, Achn225461, Achn225611, Achn225631, Achn225971,
Achn225991, Achn226101, Achn226121, Achn226251, Achn226391, Achn226431, Achn226471, Achn226491, Achn226501, Achn226511, Achn226551, Achn226591, Achn226641, Achn226771, Achn226871, Achn226881, Achn226891, Achn226911, Achn226951, Achn226971, Achn227031, Achn227121, Achn227131, Achn227241, Achn227271,
Achn227291, Achn227311, Achn227381, Achn227391, Achn227421, Achn227481, Achn227511, Achn227611, Achn227841, Achn227891, Achn228091, Achn228311, Achn228361, Achn228471, Achn228591, Achn228611, Achn228621, Achn228641, Achn228681, Achn228881, Achn228891, Achn228951, Achn229001, Achn229041, Achn229151,
Achn229191, Achn229291, Achn229351, Achn229481, Achn229491, Achn229611, Achn229691, Achn229811, Achn229891, Achn229911, Achn229951, Achn230041, Achn230131, Achn230221, Achn230231, Achn230371, Achn230441, Achn230451, Achn230481, Achn230541, Achn230621, Achn230701, Achn230931, Achn230941, Achn230961,
Achn230981, Achn231061, Achn231101, Achn231431, Achn231441, Achn231471, Achn231481, Achn231531, Achn231541, Achn231581, Achn231591, Achn231611, Achn231641, Achn231691, Achn231801, Achn231831, Achn231881, Achn231891, Achn231921, Achn232241, Achn232301, Achn232321, Achn232351, Achn232511, Achn232551,
Achn232581, Achn232621, Achn232641, Achn232651, Achn232681, Achn232711, Achn232751, Achn232801, Achn232811, Achn232821, Achn232871, Achn232881, Achn233101, Achn233111, Achn233121, Achn233211, Achn233261, Achn233301, Achn233341, Achn233371, Achn233581, Achn233611, Achn233721, Achn233731, Achn233751,
Achn233791, Achn233821, Achn233871, Achn233941, Achn233961, Achn234051, Achn234061, Achn234101, Achn234191, Achn234291, Achn234371, Achn234411, Achn234431, Achn234451, Achn234501, Achn234521, Achn234561, Achn234571, Achn234631, Achn234651, Achn234711, Achn234811, Achn234821, Achn234831, Achn234951,
Achn234961, Achn235071, Achn235301, Achn235461, Achn235491, Achn235511, Achn235541, Achn235741, Achn235761, Achn235831, Achn235931, Achn235951, Achn236011, Achn236091, Achn236221, Achn236231, Achn236271, Achn236301, Achn236351, Achn236521, Achn236681, Achn236711, Achn236851, Achn236931, Achn236991,
Achn237021, Achn237071, Achn237101, Achn237301, Achn237391, Achn237401, Achn237491, Achn237571, Achn237651, Achn237721, Achn238181, Achn238191, Achn238341, Achn238431, Achn238461, Achn238481, Achn238611, Achn238671, Achn238681, Achn238871, Achn238951, Achn239021, Achn239031, Achn239261, Achn239401,
Achn239411, Achn239481, Achn239651, Achn239741, Achn239891, Achn239921, Achn239961, Achn240171, Achn240391, Achn240441, Achn240461, Achn240631, Achn240711, Achn240791, Achn240801, Achn240881, Achn241041, Achn241051, Achn241101, Achn241201, Achn241241, Achn241271, Achn241371, Achn241511, Achn241541,
Achn241551, Achn241701, Achn241781, Achn241791, Achn241811, Achn241851, Achn242091, Achn242131, Achn242161, Achn242251, Achn242261, Achn242281, Achn242311, Achn242361, Achn242471, Achn242541, Achn242821, Achn242871, Achn242931, Achn242991, Achn243001, Achn243021, Achn243041, Achn243051, Achn243071,
Achn243241, Achn243301, Achn243331, Achn243361, Achn243471, Achn243661, Achn243741, Achn243791, Achn243861, Achn244071, Achn244111, Achn244181, Achn244191, Achn244291, Achn244331, Achn244371, Achn244421, Achn244431, Achn244451, Achn244531, Achn244561, Achn244621, Achn244691, Achn244971, Achn244981,
Achn245001, Achn245011, Achn245081, Achn245091, Achn245141, Achn245211, Achn245221, Achn245231, Achn245271, Achn245301, Achn245331, Achn245461, Achn245531, Achn245731, Achn245771, Achn245821, Achn245841, Achn245911, Achn245991, Achn246051, Achn246281, Achn246341, Achn246471, Achn246531, Achn246571,
Achn246681, Achn246811, Achn246891, Achn246911, Achn246981, Achn247071, Achn247131, Achn247141, Achn247191, Achn247211, Achn247231, Achn247241, Achn247361, Achn247371, Achn247401, Achn247491, Achn247531, Achn247581, Achn247651, Achn247671, Achn247781, Achn247841, Achn247861, Achn247891, Achn247901,
Achn247991, Achn248091, Achn248151, Achn248241, Achn248261, Achn248271, Achn248301, Achn248331, Achn248441, Achn248511, Achn248541, Achn248561, Achn248761, Achn248831, Achn248851, Achn248861, Achn248871, Achn248931, Achn248941, Achn248951, Achn249011, Achn249021, Achn249041, Achn249161, Achn249211,
Achn249231, Achn249251, Achn249321, Achn249351, Achn249461, Achn249471, Achn249501, Achn249541, Achn249591, Achn249641, Achn249711, Achn249721, Achn249791, Achn249831, Achn249851, Achn249861, Achn250081, Achn250091, Achn250111, Achn250141, Achn250161, Achn250251, Achn250281, Achn250291, Achn250581,
Achn250611, Achn250631, Achn250711, Achn250721, Achn250731, Achn250851, Achn250881, Achn250901, Achn250921, Achn250961, Achn250971, Achn251001, Achn251011, Achn251221, Achn251231, Achn251291, Achn251391, Achn251451, Achn251571, Achn251641, Achn251691, Achn251711, Achn251831, Achn251861, Achn251881,
Achn251921, Achn252101, Achn252141, Achn252161, Achn252291, Achn252301, Achn252431, Achn252451, Achn252521, Achn252721, Achn252751, Achn252771, Achn252811, Achn252831, Achn252841, Achn252881, Achn252931, Achn253061, Achn253081, Achn253091, Achn253101, Achn253171, Achn253241, Achn253281, Achn253371,
Achn253451, Achn253591, Achn253641, Achn253941, Achn254101, Achn254171, Achn254301, Achn254461, Achn254781, Achn254901, Achn254911, Achn255021, Achn255181, Achn255311, Achn255361, Achn255401, Achn255551, Achn255571, Achn255591, Achn255651, Achn255671, Achn255801, Achn255851, Achn255871, Achn255911,
Achn256001, Achn256011, Achn256071, Achn256241, Achn256301, Achn256331, Achn256371, Achn256411, Achn256421, Achn256451, Achn256541, Achn256621, Achn256671, Achn256681, Achn256691, Achn256731, Achn256741, Achn256751, Achn256771, Achn256931, Achn256991, Achn257051, Achn257121, Achn257131, Achn257141,
Achn257191, Achn257271, Achn257391, Achn257501, Achn257721, Achn257741, Achn257781, Achn257811, Achn257831, Achn257841, Achn257991, Achn258011, Achn258081, Achn258161, Achn258301, Achn258321, Achn258331, Achn258371, Achn258461, Achn258511, Achn258671, Achn258681, Achn258801, Achn258871, Achn258921,
Achn258971, Achn259101, Achn259151, Achn259161, Achn259191, Achn259201, Achn259221, Achn259341, Achn259371, Achn259421, Achn259481, Achn259501, Achn259521, Achn259601, Achn259631, Achn259641, Achn259661, Achn259681, Achn259691, Achn259721, Achn259801, Achn259821, Achn259841, Achn259871, Achn259901,
Achn259961, Achn259991, Achn260251, Achn260261, Achn260351, Achn260451, Achn260481, Achn260601, Achn260831, Achn261041, Achn261061, Achn261071, Achn261091, Achn261291, Achn261301, Achn261451, Achn261511, Achn261521, Achn261541, Achn261551, Achn261691, Achn261721, Achn261791, Achn261821, Achn261911

Regulon: Achn305371 targets
